Organism: Streptomyces palmae. Proteins placed by automatic annotation (unreviewed entries).

Sub-pathway: acetoacetate and fumarate from L-phenylalanine
Step 4 of 6: homogentisate 1,2-dioxygenase (EC 1.13.11.5). Genes: hmgA (E4099_27910, A0A4Z0G8N7)
  homogentisate + O2 = 4-maleylacetoacetate + H(+) [RHEA:15449]

Not placed at a step:
Other members. Genes: fahA (E4099_06050, A0A4Z0HFV1)

Pathway: L-phenylalanine degradation (amino-acid degradation) in Streptomyces palmae.
